7,8-dihydroneopterin triphosphate biosynthesis in Sneathiella litorea

Class: Cofactor biosynthesis. Proteins placed by automatic annotation (unreviewed entries).

Sub-pathway: 7,8-dihydroneopterin triphosphate from GTP
Step 1 of 1: GTP cyclohydrolase I (EC 3.5.4.16). Genes: folE (GQE98_05030, A0A6L8W724), folE (GQE98_15485, A0A6L8WAE5)
  GTP + H2O = 7,8-dihydroneopterin 3'-triphosphate + formate + H(+) [RHEA:17473]
